Organism: Brachypodium distachyon
Source: MapMan bin assignment (PLAZA 5.0)

Regulatory protein (1):
- LOC100825172 (uncharacterized LOC100825172)

MapMan bin: Lipid metabolism > phytosterol biosynthesis > phytosterol homeostasis
Identifier: 5.5.5
Parent bin: Lipid metabolism > phytosterol biosynthesis
Child terms with annotated genes: Lipid metabolism > phytosterol biosynthesis > phytosterol homeostasis > regulatory protein (HISE1) (1)
